MapMan bin: Protein modification > targeting peptide maturation > plastid > carboxy-terminal processing peptidase (CtpA)
Species: Utricularia gibba
Database: MapMan bin assignment (PLAZA 5.0)
Identifier: 18.11.3.3
Parent bin: Protein modification > targeting peptide maturation > plastid

Genes assigned to this bin (1):
- unitig_578.g16324
